# Nutrient uptake > phosphorus assimilation > phosphate uptake > phosphate transporter (PHT1)

Organism: Trochodendron aralioides
Source: MapMan bin assignment (PLAZA 5.0)

Genes assigned to this bin (12):
TAR381G0709, TAR636G1194, TAR633G2061, TAR625G0355, TAR633G2437, TAR381G1489, TAR365G0529, TAR636G3456, TAR633G0809, TAR636G1657, TAR694G0001, TAR636G3693

Identifier: 25.3.2.1
Parent bin: Nutrient uptake > phosphorus assimilation > phosphate uptake
